# OGLUM04G10880 targets (part 2 of 8)

Organism: Oryza glumaepatula
Source: PlantRegMap
Method: promoter scan with the factor's binding motif, no further support

Genes with the motif in their promoter, continued:
OGLUM01G36710, OGLUM01G36720, OGLUM01G36740, OGLUM01G36810, OGLUM01G36830, OGLUM01G36860, OGLUM01G36870, OGLUM01G36890, OGLUM01G36900, OGLUM01G36960, OGLUM01G36990, OGLUM01G37010, OGLUM01G37050, OGLUM01G37060, OGLUM01G37120, OGLUM01G37130, OGLUM01G37150, OGLUM01G37170, OGLUM01G37230, OGLUM01G37240, OGLUM01G37250, OGLUM01G37340, OGLUM01G37350, OGLUM01G37370, OGLUM01G37390,
OGLUM01G37430, OGLUM01G37450, OGLUM01G37460, OGLUM01G37470, OGLUM01G37480, OGLUM01G37530, OGLUM01G37550, OGLUM01G37590, OGLUM01G37620, OGLUM01G37630, OGLUM01G37680, OGLUM01G37710, OGLUM01G37730, OGLUM01G37820, OGLUM01G37870, OGLUM01G37920, OGLUM01G37930, OGLUM01G37940, OGLUM01G37960, OGLUM01G38020, OGLUM01G38030, OGLUM01G38070, OGLUM01G38090, OGLUM01G38110, OGLUM01G38150,
OGLUM01G38160, OGLUM01G38230, OGLUM01G38300, OGLUM01G38310, OGLUM01G38330, OGLUM01G38360, OGLUM01G38380, OGLUM01G38400, OGLUM01G38410, OGLUM01G38450, OGLUM01G38460, OGLUM01G38470, OGLUM01G38480, OGLUM01G38490, OGLUM01G38560, OGLUM01G38580, OGLUM01G38600, OGLUM01G38610, OGLUM01G38630, OGLUM01G38650, OGLUM01G38660, OGLUM01G38670, OGLUM01G38690, OGLUM01G38710, OGLUM01G38730,
OGLUM01G38750, OGLUM01G38780, OGLUM01G38790, OGLUM01G38800, OGLUM01G38850, OGLUM01G38880, OGLUM01G38950, OGLUM01G38960, OGLUM01G38970, OGLUM01G39000, OGLUM01G39010, OGLUM01G39020, OGLUM01G39030, OGLUM01G39040, OGLUM01G39070, OGLUM01G39120, OGLUM01G39130, OGLUM01G39140, OGLUM01G39150, OGLUM01G39160, OGLUM01G39180, OGLUM01G39230, OGLUM01G39300, OGLUM01G39320, OGLUM01G39330,
OGLUM01G39340, OGLUM01G39380, OGLUM01G39400, OGLUM01G39410, OGLUM01G39450, OGLUM01G39480, OGLUM01G39490, OGLUM01G39500, OGLUM01G39590, OGLUM01G39610, OGLUM01G39630, OGLUM01G39710, OGLUM01G39720, OGLUM01G39760, OGLUM01G39780, OGLUM01G39790, OGLUM01G39810, OGLUM01G39830, OGLUM01G39840, OGLUM01G39870, OGLUM01G39880, OGLUM01G39890, OGLUM01G39900, OGLUM01G39910, OGLUM01G39970,
OGLUM01G39980, OGLUM01G40010, OGLUM01G40060, OGLUM01G40070, OGLUM01G40110, OGLUM01G40190, OGLUM01G40200, OGLUM01G40230, OGLUM01G40290, OGLUM01G40320, OGLUM01G40430, OGLUM01G40460, OGLUM01G40480, OGLUM01G40520, OGLUM01G40570, OGLUM01G40620, OGLUM01G40630, OGLUM01G40650, OGLUM01G40660, OGLUM01G40670, OGLUM01G40720, OGLUM01G40760, OGLUM01G40770, OGLUM01G40810, OGLUM01G40850,
OGLUM01G40860, OGLUM01G40870, OGLUM01G40880, OGLUM01G40900, OGLUM01G40910, OGLUM01G40920, OGLUM01G40940, OGLUM01G40950, OGLUM01G40960, OGLUM01G40970, OGLUM01G40980, OGLUM01G40990, OGLUM01G41010, OGLUM01G41080, OGLUM01G41090, OGLUM01G41100, OGLUM01G41130, OGLUM01G41140, OGLUM01G41170, OGLUM01G41190, OGLUM01G41200, OGLUM01G41210, OGLUM01G41320, OGLUM01G41330, OGLUM01G41370,
OGLUM01G41380, OGLUM01G41390, OGLUM01G41400, OGLUM01G41450, OGLUM01G41460, OGLUM01G41470, OGLUM01G41500, OGLUM01G41550, OGLUM01G41560, OGLUM01G41580, OGLUM01G41600, OGLUM01G41630, OGLUM01G41680, OGLUM01G41710, OGLUM01G41730, OGLUM01G41750, OGLUM01G41770, OGLUM01G41810, OGLUM01G41820, OGLUM01G41890, OGLUM01G41910, OGLUM01G41950, OGLUM01G41970, OGLUM01G42060, OGLUM01G42090,
OGLUM01G42100, OGLUM01G42110, OGLUM01G42120, OGLUM01G42130, OGLUM01G42190, OGLUM01G42260, OGLUM01G42270, OGLUM01G42280, OGLUM01G42290, OGLUM01G42320, OGLUM01G42410, OGLUM01G42420, OGLUM01G42430, OGLUM01G42470, OGLUM01G42490, OGLUM01G42500, OGLUM01G42510, OGLUM01G42560, OGLUM01G42570, OGLUM01G42580, OGLUM01G42610, OGLUM01G42620, OGLUM01G42630, OGLUM01G42660, OGLUM01G42700,
OGLUM01G42710, OGLUM01G42730, OGLUM01G42740, OGLUM01G42750, OGLUM01G42800, OGLUM01G42850, OGLUM01G42870, OGLUM01G42900, OGLUM01G42910, OGLUM01G42950, OGLUM01G42980, OGLUM01G43020, OGLUM01G43030, OGLUM01G43090, OGLUM01G43110, OGLUM01G43120, OGLUM01G43130, OGLUM01G43140, OGLUM01G43170, OGLUM01G43180, OGLUM01G43190, OGLUM01G43200, OGLUM01G43210, OGLUM01G43260, OGLUM01G43280,
OGLUM01G43390, OGLUM01G43400, OGLUM01G43490, OGLUM01G43530, OGLUM01G43560, OGLUM01G43570, OGLUM01G43580, OGLUM01G43610, OGLUM01G43670, OGLUM01G43680, OGLUM01G43700, OGLUM01G43710, OGLUM01G43740, OGLUM01G43770, OGLUM01G43810, OGLUM01G43820, OGLUM01G43840, OGLUM01G43850, OGLUM01G43860, OGLUM01G43870, OGLUM01G43900, OGLUM01G43910, OGLUM01G43920, OGLUM01G43950, OGLUM01G43960,
OGLUM01G44000, OGLUM01G44010, OGLUM01G44020, OGLUM01G44040, OGLUM01G44060, OGLUM01G44080, OGLUM01G44160, OGLUM01G44210, OGLUM01G44290, OGLUM01G44310, OGLUM01G44330, OGLUM01G44340, OGLUM01G44350, OGLUM01G44360, OGLUM01G44370, OGLUM01G44430, OGLUM01G44450, OGLUM01G44470, OGLUM01G44480, OGLUM01G44520, OGLUM01G44530, OGLUM01G44550, OGLUM01G44580, OGLUM01G44590, OGLUM01G44600,
OGLUM01G44610, OGLUM01G44620, OGLUM01G44640, OGLUM01G44660, OGLUM01G44680, OGLUM01G44690, OGLUM01G44720, OGLUM01G44730, OGLUM01G44760, OGLUM01G44770, OGLUM01G44790, OGLUM01G44830, OGLUM01G44840, OGLUM01G44850, OGLUM01G44890, OGLUM01G44930, OGLUM01G44940, OGLUM01G44970, OGLUM01G44990, OGLUM01G45050, OGLUM01G45060, OGLUM01G45090, OGLUM01G45100, OGLUM01G45110, OGLUM01G45120,
OGLUM01G45200, OGLUM01G45210, OGLUM01G45220, OGLUM01G45240, OGLUM01G45250, OGLUM01G45260, OGLUM01G45270, OGLUM01G45300, OGLUM01G45340, OGLUM01G45350, OGLUM01G45380, OGLUM01G45390, OGLUM01G45400, OGLUM01G45420, OGLUM01G45430, OGLUM01G45440, OGLUM01G45450, OGLUM01G45460, OGLUM01G45470, OGLUM01G45480, OGLUM01G45540, OGLUM01G45570, OGLUM01G45580, OGLUM01G45600, OGLUM01G45610,
OGLUM01G45620, OGLUM01G45640, OGLUM01G45680, OGLUM01G45700, OGLUM01G45820, OGLUM01G45830, OGLUM01G45840, OGLUM01G45860, OGLUM01G45880, OGLUM01G45900, OGLUM01G45910, OGLUM01G45960, OGLUM01G46010, OGLUM01G46040, OGLUM01G46080, OGLUM01G46090, OGLUM01G46100, OGLUM01G46130, OGLUM01G46170, OGLUM01G46190, OGLUM01G46220, OGLUM01G46230, OGLUM01G46240, OGLUM01G46250, OGLUM01G46270,
OGLUM01G46280, OGLUM01G46310, OGLUM01G46320, OGLUM01G46350, OGLUM01G46380, OGLUM01G46390, OGLUM01G46410, OGLUM01G46470, OGLUM01G46500, OGLUM01G46510, OGLUM01G46520, OGLUM01G46580, OGLUM01G46590, OGLUM01G46610, OGLUM01G46630, OGLUM01G46640, OGLUM01G46660, OGLUM01G46670, OGLUM01G46680, OGLUM01G46700, OGLUM01G46710, OGLUM01G46720, OGLUM01G46730, OGLUM01G46750, OGLUM01G46760,
OGLUM01G46800, OGLUM01G46820, OGLUM01G46870, OGLUM01G46890, OGLUM01G46910, OGLUM01G46920, OGLUM01G46930, OGLUM01G46940, OGLUM01G46970, OGLUM01G46980, OGLUM01G46990, OGLUM01G47020, OGLUM01G47040, OGLUM01G47080, OGLUM01G47090, OGLUM01G47100, OGLUM01G47120, OGLUM01G47150, OGLUM01G47170, OGLUM01G47180, OGLUM01G47190, OGLUM01G47200, OGLUM01G47210, OGLUM01G47240, OGLUM01G47270,
OGLUM01G47290, OGLUM01G47320, OGLUM01G47380, OGLUM01G47430, OGLUM01G47440, OGLUM01G47470, OGLUM01G47500, OGLUM01G47510, OGLUM01G47560, OGLUM01G47580, OGLUM01G47700, OGLUM01G47720, OGLUM01G47740, OGLUM01G47760, OGLUM01G47830, OGLUM01G47840, OGLUM01G47870, OGLUM01G47900, OGLUM01G47930, OGLUM01G47950, OGLUM01G47980, OGLUM01G48010, OGLUM01G48150, OGLUM01G48190, OGLUM01G48230,
OGLUM01G48270, OGLUM01G48280, OGLUM01G48290, OGLUM01G48340, OGLUM01G48390, OGLUM01G48430, OGLUM01G48450, OGLUM01G48470, OGLUM01G48480, OGLUM01G48490, OGLUM01G48500, OGLUM01G48510, OGLUM01G48530, OGLUM01G48550, OGLUM01G48560, OGLUM01G48580, OGLUM01G48620, OGLUM01G48630, OGLUM01G48660, OGLUM01G48670, OGLUM01G48680, OGLUM01G48730, OGLUM01G48750, OGLUM01G48810, OGLUM01G48820,
OGLUM01G48830, OGLUM01G48870, OGLUM01G48880, OGLUM01G48920, OGLUM01G48930, OGLUM01G48940, OGLUM01G48970, OGLUM01G49010, OGLUM01G49030, OGLUM01G49060, OGLUM01G49070, OGLUM01G49080, OGLUM01G49100, OGLUM01G49110, OGLUM01G49120, OGLUM01G49150, OGLUM01G49180, OGLUM01G49190, OGLUM01G49200, OGLUM01G49230, OGLUM01G49260, OGLUM01G49310, OGLUM01G49350, OGLUM01G49360, OGLUM01G49370,
OGLUM01G49380, OGLUM01G49420, OGLUM01G49430, OGLUM01G49540, OGLUM01G49550, OGLUM01G49560, OGLUM01G49570, OGLUM01G49590, OGLUM01G49600, OGLUM01G49640, OGLUM01G49650, OGLUM01G49660, OGLUM01G49670, OGLUM01G49690, OGLUM01G49710, OGLUM01G49730, OGLUM01G49740, OGLUM01G49750, OGLUM01G49820, OGLUM01G49840, OGLUM01G49850, OGLUM01G49870, OGLUM01G49900, OGLUM01G49930, OGLUM01G49940,
OGLUM01G49950, OGLUM01G49980, OGLUM01G50000, OGLUM01G50010, OGLUM01G50020, OGLUM01G50030, OGLUM01G50050, OGLUM01G50060, OGLUM01G50070, OGLUM01G50090, OGLUM01G50120, OGLUM01G50130, OGLUM01G50150, OGLUM01G50160, OGLUM01G50170, OGLUM01G50200, OGLUM01G50220, OGLUM01G50240, OGLUM01G50250, OGLUM01G50280, OGLUM02G00010, OGLUM02G00020, OGLUM02G00030, OGLUM02G00050, OGLUM02G00060,
OGLUM02G00090, OGLUM02G00120, OGLUM02G00130, OGLUM02G00160, OGLUM02G00170, OGLUM02G00180, OGLUM02G00190, OGLUM02G00200, OGLUM02G00230, OGLUM02G00250, OGLUM02G00260, OGLUM02G00280, OGLUM02G00310, OGLUM02G00320, OGLUM02G00340, OGLUM02G00360, OGLUM02G00380, OGLUM02G00470, OGLUM02G00500, OGLUM02G00510, OGLUM02G00550, OGLUM02G00560, OGLUM02G00570, OGLUM02G00600, OGLUM02G00610,
OGLUM02G00620, OGLUM02G00630, OGLUM02G00650, OGLUM02G00660, OGLUM02G00670, OGLUM02G00680, OGLUM02G00690, OGLUM02G00700, OGLUM02G00730, OGLUM02G00740, OGLUM02G00760, OGLUM02G00840, OGLUM02G00850, OGLUM02G00910, OGLUM02G00920, OGLUM02G00930, OGLUM02G00940, OGLUM02G00950, OGLUM02G00960, OGLUM02G00970, OGLUM02G01020, OGLUM02G01040, OGLUM02G01050, OGLUM02G01080, OGLUM02G01100,
OGLUM02G01110, OGLUM02G01130, OGLUM02G01170, OGLUM02G01200, OGLUM02G01240, OGLUM02G01290, OGLUM02G01350, OGLUM02G01360, OGLUM02G01370, OGLUM02G01380, OGLUM02G01410, OGLUM02G01440, OGLUM02G01450, OGLUM02G01460, OGLUM02G01470, OGLUM02G01500, OGLUM02G01520, OGLUM02G01550, OGLUM02G01560, OGLUM02G01570, OGLUM02G01600, OGLUM02G01610, OGLUM02G01620, OGLUM02G01630, OGLUM02G01640,
OGLUM02G01680, OGLUM02G01740, OGLUM02G01750, OGLUM02G01760, OGLUM02G01770, OGLUM02G01780, OGLUM02G01810, OGLUM02G01830, OGLUM02G01840, OGLUM02G01850, OGLUM02G01880, OGLUM02G01910, OGLUM02G01940, OGLUM02G01970, OGLUM02G01980, OGLUM02G01990, OGLUM02G02000, OGLUM02G02010, OGLUM02G02030, OGLUM02G02040, OGLUM02G02060, OGLUM02G02070, OGLUM02G02090, OGLUM02G02110, OGLUM02G02120,
OGLUM02G02130, OGLUM02G02160, OGLUM02G02210, OGLUM02G02250, OGLUM02G02270, OGLUM02G02280, OGLUM02G02290, OGLUM02G02340, OGLUM02G02380, OGLUM02G02400, OGLUM02G02410, OGLUM02G02450, OGLUM02G02460, OGLUM02G02490, OGLUM02G02500, OGLUM02G02510, OGLUM02G02520, OGLUM02G02540, OGLUM02G02560, OGLUM02G02580, OGLUM02G02590, OGLUM02G02600, OGLUM02G02610, OGLUM02G02630, OGLUM02G02690,
OGLUM02G02710, OGLUM02G02720, OGLUM02G02730, OGLUM02G02760, OGLUM02G02770, OGLUM02G02790, OGLUM02G02800, OGLUM02G02850, OGLUM02G02870, OGLUM02G02910, OGLUM02G02920, OGLUM02G02950, OGLUM02G03020, OGLUM02G03040, OGLUM02G03050, OGLUM02G03060, OGLUM02G03110, OGLUM02G03120, OGLUM02G03160, OGLUM02G03180, OGLUM02G03190, OGLUM02G03200, OGLUM02G03210, OGLUM02G03220, OGLUM02G03280,
OGLUM02G03290, OGLUM02G03310, OGLUM02G03320, OGLUM02G03330, OGLUM02G03340, OGLUM02G03380, OGLUM02G03400, OGLUM02G03420, OGLUM02G03450, OGLUM02G03480, OGLUM02G03500, OGLUM02G03560, OGLUM02G03570, OGLUM02G03610, OGLUM02G03620, OGLUM02G03630, OGLUM02G03670, OGLUM02G03680, OGLUM02G03760, OGLUM02G03770, OGLUM02G03800, OGLUM02G03840, OGLUM02G03850, OGLUM02G03880, OGLUM02G03890,
OGLUM02G03920, OGLUM02G03930, OGLUM02G04030, OGLUM02G04080, OGLUM02G04110, OGLUM02G04150, OGLUM02G04180, OGLUM02G04250, OGLUM02G04280, OGLUM02G04320, OGLUM02G04330, OGLUM02G04340, OGLUM02G04370, OGLUM02G04380, OGLUM02G04390, OGLUM02G04400, OGLUM02G04420, OGLUM02G04440, OGLUM02G04460, OGLUM02G04470, OGLUM02G04480, OGLUM02G04490, OGLUM02G04540, OGLUM02G04550, OGLUM02G04560,
OGLUM02G04570, OGLUM02G04580, OGLUM02G04590, OGLUM02G04680, OGLUM02G04690, OGLUM02G04700, OGLUM02G04730, OGLUM02G04740, OGLUM02G04750, OGLUM02G04790, OGLUM02G04810, OGLUM02G04840, OGLUM02G04850, OGLUM02G04860, OGLUM02G04870, OGLUM02G04890, OGLUM02G04910, OGLUM02G04920, OGLUM02G04940, OGLUM02G04960, OGLUM02G04990, OGLUM02G05000, OGLUM02G05010, OGLUM02G05030, OGLUM02G05050,
OGLUM02G05090, OGLUM02G05110, OGLUM02G05120, OGLUM02G05190, OGLUM02G05210, OGLUM02G05230, OGLUM02G05250, OGLUM02G05280, OGLUM02G05300, OGLUM02G05320, OGLUM02G05360, OGLUM02G05410, OGLUM02G05430, OGLUM02G05440, OGLUM02G05450, OGLUM02G05480, OGLUM02G05490, OGLUM02G05510, OGLUM02G05550, OGLUM02G05560, OGLUM02G05570, OGLUM02G05580, OGLUM02G05620, OGLUM02G05660, OGLUM02G05690,
OGLUM02G05700, OGLUM02G05720, OGLUM02G05730, OGLUM02G05740, OGLUM02G05760, OGLUM02G05780, OGLUM02G05810, OGLUM02G05820, OGLUM02G05830, OGLUM02G05840, OGLUM02G05850, OGLUM02G05860, OGLUM02G05870, OGLUM02G05880, OGLUM02G05890, OGLUM02G05900, OGLUM02G05920, OGLUM02G05930, OGLUM02G05960, OGLUM02G05980, OGLUM02G05990, OGLUM02G06010, OGLUM02G06020, OGLUM02G06030, OGLUM02G06070,
OGLUM02G06100, OGLUM02G06190, OGLUM02G06200, OGLUM02G06220, OGLUM02G06230, OGLUM02G06240, OGLUM02G06270, OGLUM02G06280, OGLUM02G06310, OGLUM02G06320, OGLUM02G06340, OGLUM02G06360, OGLUM02G06410, OGLUM02G06440, OGLUM02G06490, OGLUM02G06510, OGLUM02G06520, OGLUM02G06530, OGLUM02G06580, OGLUM02G06590, OGLUM02G06600, OGLUM02G06620, OGLUM02G06650, OGLUM02G06660, OGLUM02G06670,
OGLUM02G06680, OGLUM02G06690, OGLUM02G06710, OGLUM02G06720, OGLUM02G06730, OGLUM02G06740, OGLUM02G06750, OGLUM02G06800, OGLUM02G06840, OGLUM02G06860, OGLUM02G06910, OGLUM02G06920, OGLUM02G06940, OGLUM02G06980, OGLUM02G06990, OGLUM02G07000, OGLUM02G07010, OGLUM02G07020, OGLUM02G07030, OGLUM02G07040, OGLUM02G07050, OGLUM02G07060, OGLUM02G07070, OGLUM02G07080, OGLUM02G07100,
OGLUM02G07120, OGLUM02G07180, OGLUM02G07200, OGLUM02G07210, OGLUM02G07220, OGLUM02G07230, OGLUM02G07360, OGLUM02G07370, OGLUM02G07390, OGLUM02G07400, OGLUM02G07410, OGLUM02G07430, OGLUM02G07440, OGLUM02G07490, OGLUM02G07510, OGLUM02G07550, OGLUM02G07560, OGLUM02G07580, OGLUM02G07590, OGLUM02G07610, OGLUM02G07670, OGLUM02G07690, OGLUM02G07700, OGLUM02G07720, OGLUM02G07730,
OGLUM02G07740, OGLUM02G07780, OGLUM02G07800, OGLUM02G07850, OGLUM02G07860, OGLUM02G07870, OGLUM02G07880, OGLUM02G07890, OGLUM02G07900, OGLUM02G07960, OGLUM02G07970, OGLUM02G08040, OGLUM02G08050, OGLUM02G08060, OGLUM02G08070, OGLUM02G08080, OGLUM02G08090, OGLUM02G08110, OGLUM02G08120, OGLUM02G08130, OGLUM02G08140, OGLUM02G08150, OGLUM02G08160, OGLUM02G08170, OGLUM02G08190,
OGLUM02G08240, OGLUM02G08300, OGLUM02G08320, OGLUM02G08330, OGLUM02G08340, OGLUM02G08360, OGLUM02G08400, OGLUM02G08420, OGLUM02G08470, OGLUM02G08510, OGLUM02G08600, OGLUM02G08610, OGLUM02G08630, OGLUM02G08660, OGLUM02G08710, OGLUM02G08730, OGLUM02G08740, OGLUM02G08750, OGLUM02G08760, OGLUM02G08820, OGLUM02G08850, OGLUM02G08910, OGLUM02G08950, OGLUM02G08970, OGLUM02G09000,
OGLUM02G09020, OGLUM02G09040, OGLUM02G09050, OGLUM02G09060, OGLUM02G09070, OGLUM02G09080, OGLUM02G09090, OGLUM02G09110, OGLUM02G09140, OGLUM02G09160, OGLUM02G09180, OGLUM02G09210, OGLUM02G09220, OGLUM02G09230, OGLUM02G09240, OGLUM02G09260, OGLUM02G09270, OGLUM02G09340, OGLUM02G09360, OGLUM02G09390, OGLUM02G09400, OGLUM02G09420, OGLUM02G09430, OGLUM02G09440, OGLUM02G09450,
OGLUM02G09460, OGLUM02G09480, OGLUM02G09510, OGLUM02G09530, OGLUM02G09540, OGLUM02G09580, OGLUM02G09600, OGLUM02G09630, OGLUM02G09660, OGLUM02G09680, OGLUM02G09710, OGLUM02G09720, OGLUM02G09730, OGLUM02G09740, OGLUM02G09750, OGLUM02G09770, OGLUM02G09790, OGLUM02G09810, OGLUM02G09820, OGLUM02G09830, OGLUM02G09950, OGLUM02G09960, OGLUM02G09970, OGLUM02G09980, OGLUM02G10000,
OGLUM02G10020, OGLUM02G10050, OGLUM02G10060, OGLUM02G10110, OGLUM02G10150, OGLUM02G10160, OGLUM02G10230, OGLUM02G10250, OGLUM02G10280, OGLUM02G10300, OGLUM02G10310, OGLUM02G10330, OGLUM02G10350, OGLUM02G10380, OGLUM02G10390, OGLUM02G10430, OGLUM02G10440, OGLUM02G10450, OGLUM02G10470, OGLUM02G10480, OGLUM02G10500, OGLUM02G10530, OGLUM02G10540, OGLUM02G10550, OGLUM02G10560,
OGLUM02G10580, OGLUM02G10640, OGLUM02G10670, OGLUM02G10680, OGLUM02G10690, OGLUM02G10700, OGLUM02G10710, OGLUM02G10720, OGLUM02G10730, OGLUM02G10750, OGLUM02G10780, OGLUM02G10790, OGLUM02G10810, OGLUM02G10850, OGLUM02G10900, OGLUM02G10910, OGLUM02G10930, OGLUM02G10990, OGLUM02G11040, OGLUM02G11050, OGLUM02G11060, OGLUM02G11080, OGLUM02G11090, OGLUM02G11100, OGLUM02G11110,
OGLUM02G11140, OGLUM02G11150, OGLUM02G11160, OGLUM02G11200, OGLUM02G11210, OGLUM02G11240, OGLUM02G11300, OGLUM02G11330, OGLUM02G11340, OGLUM02G11350, OGLUM02G11380, OGLUM02G11390, OGLUM02G11410, OGLUM02G11420, OGLUM02G11450, OGLUM02G11460, OGLUM02G11500, OGLUM02G11530, OGLUM02G11540, OGLUM02G11570, OGLUM02G11580, OGLUM02G11650, OGLUM02G11690, OGLUM02G11720, OGLUM02G11740,
OGLUM02G11770, OGLUM02G11850, OGLUM02G11880, OGLUM02G11900, OGLUM02G11910, OGLUM02G11980, OGLUM02G12000, OGLUM02G12040, OGLUM02G12090, OGLUM02G12120, OGLUM02G12130, OGLUM02G12160, OGLUM02G12170, OGLUM02G12200, OGLUM02G12240, OGLUM02G12250, OGLUM02G12280, OGLUM02G12290, OGLUM02G12300, OGLUM02G12330, OGLUM02G12350, OGLUM02G12360, OGLUM02G12410, OGLUM02G12450, OGLUM02G12500,
OGLUM02G12530, OGLUM02G12570, OGLUM02G12590, OGLUM02G12600, OGLUM02G12630, OGLUM02G12710, OGLUM02G12760, OGLUM02G12780, OGLUM02G12800, OGLUM02G12830, OGLUM02G12840, OGLUM02G12860, OGLUM02G12870, OGLUM02G12880, OGLUM02G12900, OGLUM02G12910, OGLUM02G12920, OGLUM02G12940, OGLUM02G12950, OGLUM02G12960, OGLUM02G12970, OGLUM02G12980, OGLUM02G12990, OGLUM02G13040, OGLUM02G13070,
OGLUM02G13120, OGLUM02G13130, OGLUM02G13150, OGLUM02G13160, OGLUM02G13170, OGLUM02G13180, OGLUM02G13190, OGLUM02G13210, OGLUM02G13240, OGLUM02G13280, OGLUM02G13300, OGLUM02G13320, OGLUM02G13350, OGLUM02G13360, OGLUM02G13440, OGLUM02G13460, OGLUM02G13470, OGLUM02G13500, OGLUM02G13530, OGLUM02G13630, OGLUM02G13650, OGLUM02G13660, OGLUM02G13770, OGLUM02G13780, OGLUM02G13790,
OGLUM02G13860, OGLUM02G13870, OGLUM02G13890, OGLUM02G13920, OGLUM02G13950, OGLUM02G13970, OGLUM02G14010, OGLUM02G14030, OGLUM02G14070, OGLUM02G14120, OGLUM02G14210, OGLUM02G14220, OGLUM02G14230, OGLUM02G14250, OGLUM02G14300, OGLUM02G14330, OGLUM02G14350, OGLUM02G14370, OGLUM02G14380, OGLUM02G14400, OGLUM02G14410, OGLUM02G14430, OGLUM02G14460, OGLUM02G14480, OGLUM02G14520,
OGLUM02G14570, OGLUM02G14580, OGLUM02G14600, OGLUM02G14620, OGLUM02G14630, OGLUM02G14650, OGLUM02G14660, OGLUM02G14700, OGLUM02G14710, OGLUM02G14720, OGLUM02G14740, OGLUM02G14760, OGLUM02G14800, OGLUM02G14820, OGLUM02G14910, OGLUM02G14970, OGLUM02G14980, OGLUM02G14990, OGLUM02G15000, OGLUM02G15010, OGLUM02G15020, OGLUM02G15060, OGLUM02G15080, OGLUM02G15090, OGLUM02G15110,
OGLUM02G15200, OGLUM02G15210, OGLUM02G15220, OGLUM02G15230, OGLUM02G15260, OGLUM02G15340, OGLUM02G15360, OGLUM02G15390, OGLUM02G15400, OGLUM02G15440, OGLUM02G15490, OGLUM02G15570, OGLUM02G15590, OGLUM02G15600, OGLUM02G15620, OGLUM02G15650, OGLUM02G15670, OGLUM02G15700, OGLUM02G15710, OGLUM02G15730, OGLUM02G15740, OGLUM02G15760, OGLUM02G15810, OGLUM02G15850, OGLUM02G15880,
OGLUM02G15890, OGLUM02G15910, OGLUM02G15940, OGLUM02G15950, OGLUM02G15990, OGLUM02G16000, OGLUM02G16010, OGLUM02G16030, OGLUM02G16050, OGLUM02G16070, OGLUM02G16080, OGLUM02G16090, OGLUM02G16190, OGLUM02G16230, OGLUM02G16260, OGLUM02G16300, OGLUM02G16310, OGLUM02G16320, OGLUM02G16360, OGLUM02G16370, OGLUM02G16430, OGLUM02G16440, OGLUM02G16460, OGLUM02G16480, OGLUM02G16490,
OGLUM02G16520, OGLUM02G16530, OGLUM02G16540, OGLUM02G16550, OGLUM02G16560, OGLUM02G16580, OGLUM02G16600, OGLUM02G16610, OGLUM02G16620, OGLUM02G16640, OGLUM02G16650, OGLUM02G16670, OGLUM02G16690, OGLUM02G16720, OGLUM02G16760, OGLUM02G16780, OGLUM02G16800, OGLUM02G16810, OGLUM02G16870, OGLUM02G16880, OGLUM02G16890, OGLUM02G16900, OGLUM02G16920, OGLUM02G16950, OGLUM02G16960,
OGLUM02G16970, OGLUM02G17000, OGLUM02G17020, OGLUM02G17060, OGLUM02G17090, OGLUM02G17140, OGLUM02G17210, OGLUM02G17230, OGLUM02G17240, OGLUM02G17250, OGLUM02G17260, OGLUM02G17270, OGLUM02G17280, OGLUM02G17290, OGLUM02G17300, OGLUM02G17350, OGLUM02G17390, OGLUM02G17420, OGLUM02G17450, OGLUM02G17470, OGLUM02G17500, OGLUM02G17520, OGLUM02G17530, OGLUM02G17540, OGLUM02G17610,
OGLUM02G17620, OGLUM02G17630, OGLUM02G17640, OGLUM02G17660, OGLUM02G17700, OGLUM02G17740, OGLUM02G17770, OGLUM02G17780, OGLUM02G17790, OGLUM02G17820, OGLUM02G17910, OGLUM02G17920, OGLUM02G17950, OGLUM02G17960, OGLUM02G17990, OGLUM02G18020, OGLUM02G18030, OGLUM02G18040, OGLUM02G18050, OGLUM02G18070, OGLUM02G18110, OGLUM02G18120, OGLUM02G18130, OGLUM02G18170, OGLUM02G18190,
OGLUM02G18210, OGLUM02G18220, OGLUM02G18230, OGLUM02G18240, OGLUM02G18300, OGLUM02G18340, OGLUM02G18390, OGLUM02G18400, OGLUM02G18410, OGLUM02G18430, OGLUM02G18440, OGLUM02G18450, OGLUM02G18460, OGLUM02G18500, OGLUM02G18530, OGLUM02G18540, OGLUM02G18560, OGLUM02G18580, OGLUM02G18640, OGLUM02G18680, OGLUM02G18690, OGLUM02G18710, OGLUM02G18720, OGLUM02G18750, OGLUM02G18760,
OGLUM02G18770, OGLUM02G18780, OGLUM02G18800, OGLUM02G18840, OGLUM02G18860, OGLUM02G18870, OGLUM02G18910, OGLUM02G18930, OGLUM02G18950, OGLUM02G18960, OGLUM02G18970, OGLUM02G19010, OGLUM02G19020, OGLUM02G19030, OGLUM02G19040, OGLUM02G19050, OGLUM02G19060, OGLUM02G19080, OGLUM02G19100, OGLUM02G19110, OGLUM02G19120, OGLUM02G19140, OGLUM02G19150, OGLUM02G19170, OGLUM02G19180,
OGLUM02G19210, OGLUM02G19270, OGLUM02G19290, OGLUM02G19320, OGLUM02G19340, OGLUM02G19350, OGLUM02G19450, OGLUM02G19470, OGLUM02G19500, OGLUM02G19510, OGLUM02G19520, OGLUM02G19580, OGLUM02G19590, OGLUM02G19610, OGLUM02G19650, OGLUM02G19730, OGLUM02G19760, OGLUM02G19780, OGLUM02G19790, OGLUM02G19800, OGLUM02G19810, OGLUM02G19830, OGLUM02G19840, OGLUM02G19850, OGLUM02G19860,
OGLUM02G19910, OGLUM02G19920, OGLUM02G19940, OGLUM02G19970, OGLUM02G19980, OGLUM02G20010, OGLUM02G20050, OGLUM02G20070, OGLUM02G20080, OGLUM02G20090, OGLUM02G20100, OGLUM02G20110, OGLUM02G20140, OGLUM02G20150, OGLUM02G20190, OGLUM02G20200, OGLUM02G20210, OGLUM02G20260, OGLUM02G20280, OGLUM02G20300, OGLUM02G20380, OGLUM02G20400, OGLUM02G20430, OGLUM02G20450, OGLUM02G20460,
OGLUM02G20470, OGLUM02G20480, OGLUM02G20500, OGLUM02G20530, OGLUM02G20550, OGLUM02G20560, OGLUM02G20600, OGLUM02G20610, OGLUM02G20620, OGLUM02G20650, OGLUM02G20670, OGLUM02G20680, OGLUM02G20690, OGLUM02G20700, OGLUM02G20710, OGLUM02G20760, OGLUM02G20770, OGLUM02G20800, OGLUM02G20860, OGLUM02G20880, OGLUM02G20900, OGLUM02G20930, OGLUM02G20950, OGLUM02G20980, OGLUM02G21050,
OGLUM02G21060, OGLUM02G21080, OGLUM02G21100, OGLUM02G21110, OGLUM02G21130, OGLUM02G21140, OGLUM02G21150, OGLUM02G21160, OGLUM02G21180, OGLUM02G21190, OGLUM02G21230, OGLUM02G21240, OGLUM02G21250, OGLUM02G21260, OGLUM02G21320, OGLUM02G21330, OGLUM02G21340, OGLUM02G21350, OGLUM02G21410, OGLUM02G21440, OGLUM02G21450, OGLUM02G21460, OGLUM02G21530, OGLUM02G21630, OGLUM02G21660,
OGLUM02G21670, OGLUM02G21730, OGLUM02G21750, OGLUM02G21770, OGLUM02G21780, OGLUM02G21790, OGLUM02G21880, OGLUM02G21930, OGLUM02G21950, OGLUM02G21980, OGLUM02G21990, OGLUM02G22000, OGLUM02G22010, OGLUM02G22020, OGLUM02G22060, OGLUM02G22080, OGLUM02G22090, OGLUM02G22120, OGLUM02G22130, OGLUM02G22150, OGLUM02G22160, OGLUM02G22190, OGLUM02G22200, OGLUM02G22210, OGLUM02G22220,
OGLUM02G22240, OGLUM02G22290, OGLUM02G22300, OGLUM02G22340, OGLUM02G22360, OGLUM02G22370, OGLUM02G22430, OGLUM02G22470, OGLUM02G22480, OGLUM02G22600, OGLUM02G22610, OGLUM02G22710, OGLUM02G22720, OGLUM02G22730, OGLUM02G22740, OGLUM02G22760, OGLUM02G22770, OGLUM02G22800, OGLUM02G22830, OGLUM02G22850, OGLUM02G22880, OGLUM02G22900, OGLUM02G22920, OGLUM02G22940, OGLUM02G22980,
OGLUM02G23000, OGLUM02G23010, OGLUM02G23020, OGLUM02G23030, OGLUM02G23040, OGLUM02G23050, OGLUM02G23060, OGLUM02G23080, OGLUM02G23090, OGLUM02G23110, OGLUM02G23120, OGLUM02G23170, OGLUM02G23180, OGLUM02G23220, OGLUM02G23280, OGLUM02G23290, OGLUM02G23300, OGLUM02G23330, OGLUM02G23340, OGLUM02G23360, OGLUM02G23380, OGLUM02G23390, OGLUM02G23400, OGLUM02G23430, OGLUM02G23460,
OGLUM02G23500, OGLUM02G23530, OGLUM02G23540, OGLUM02G23570, OGLUM02G23580, OGLUM02G23610, OGLUM02G23620, OGLUM02G23660, OGLUM02G23670, OGLUM02G23680, OGLUM02G23690, OGLUM02G23750, OGLUM02G23760, OGLUM02G23770, OGLUM02G23790, OGLUM02G23800, OGLUM02G23810, OGLUM02G23870, OGLUM02G23900, OGLUM02G23940, OGLUM02G23960, OGLUM02G23970, OGLUM02G23980, OGLUM02G24050, OGLUM02G24070,
OGLUM02G24090, OGLUM02G24110, OGLUM02G24130, OGLUM02G24150, OGLUM02G24160, OGLUM02G24180, OGLUM02G24240, OGLUM02G24260, OGLUM02G24270, OGLUM02G24310, OGLUM02G24320, OGLUM02G24390, OGLUM02G24400, OGLUM02G24430, OGLUM02G24470, OGLUM02G24540, OGLUM02G24550, OGLUM02G24600, OGLUM02G24640, OGLUM02G24650, OGLUM02G24700, OGLUM02G24710, OGLUM02G24720, OGLUM02G24730, OGLUM02G24770,
OGLUM02G24790, OGLUM02G24800, OGLUM02G24840, OGLUM02G24860, OGLUM02G24870, OGLUM02G24900, OGLUM02G24910, OGLUM02G24940, OGLUM02G24970, OGLUM02G24980, OGLUM02G25020, OGLUM02G25030, OGLUM02G25040, OGLUM02G25060, OGLUM02G25070, OGLUM02G25080, OGLUM02G25090, OGLUM02G25110, OGLUM02G25120, OGLUM02G25150, OGLUM02G25220, OGLUM02G25260, OGLUM02G25310, OGLUM02G25420, OGLUM02G25440,
OGLUM02G25460, OGLUM02G25480, OGLUM02G25520, OGLUM02G25570, OGLUM02G25590, OGLUM02G25600, OGLUM02G25620, OGLUM02G25670, OGLUM02G25690, OGLUM02G25710, OGLUM02G25720, OGLUM02G25740, OGLUM02G25750, OGLUM02G25780, OGLUM02G25800, OGLUM02G25820, OGLUM02G25850, OGLUM02G25870, OGLUM02G25880, OGLUM02G25890, OGLUM02G25900, OGLUM02G25940, OGLUM02G25990, OGLUM02G26070, OGLUM02G26080,
OGLUM02G26090, OGLUM02G26160, OGLUM02G26200, OGLUM02G26230, OGLUM02G26260, OGLUM02G26280, OGLUM02G26290, OGLUM02G26300, OGLUM02G26360, OGLUM02G26420, OGLUM02G26430, OGLUM02G26460, OGLUM02G26490, OGLUM02G26500, OGLUM02G26530, OGLUM02G26560, OGLUM02G26580, OGLUM02G26590, OGLUM02G26610, OGLUM02G26620, OGLUM02G26650, OGLUM02G26690, OGLUM02G26700, OGLUM02G26720, OGLUM02G26740,
OGLUM02G26830, OGLUM02G26840, OGLUM02G26850, OGLUM02G26870, OGLUM02G26890, OGLUM02G26910, OGLUM02G26940, OGLUM02G26960, OGLUM02G26990, OGLUM02G27010, OGLUM02G27020, OGLUM02G27040, OGLUM02G27050, OGLUM02G27060, OGLUM02G27080, OGLUM02G27100, OGLUM02G27120, OGLUM02G27130, OGLUM02G27140, OGLUM02G27180, OGLUM02G27200, OGLUM02G27230, OGLUM02G27240, OGLUM02G27270, OGLUM02G27370,
OGLUM02G27380, OGLUM02G27390, OGLUM02G27400, OGLUM02G27470, OGLUM02G27490, OGLUM02G27500, OGLUM02G27510, OGLUM02G27520, OGLUM02G27550, OGLUM02G27570, OGLUM02G27580, OGLUM02G27630, OGLUM02G27660, OGLUM02G27670, OGLUM02G27680, OGLUM02G27700, OGLUM02G27720, OGLUM02G27730, OGLUM02G27740, OGLUM02G27800, OGLUM02G27810, OGLUM02G27830, OGLUM02G27840, OGLUM02G27850, OGLUM02G27910,
OGLUM02G27940, OGLUM02G27960, OGLUM02G27970, OGLUM02G28020, OGLUM02G28030, OGLUM02G28040, OGLUM02G28060, OGLUM02G28140, OGLUM02G28160, OGLUM02G28300, OGLUM02G28310, OGLUM02G28340, OGLUM02G28440, OGLUM02G28450, OGLUM02G28520, OGLUM02G28530, OGLUM02G28570, OGLUM02G28580, OGLUM02G28610, OGLUM02G28750, OGLUM02G28760, OGLUM02G28830, OGLUM02G28840, OGLUM02G28870, OGLUM02G28880,
OGLUM02G28890, OGLUM02G28910, OGLUM02G28940, OGLUM02G28970, OGLUM02G29000, OGLUM02G29010, OGLUM02G29020, OGLUM02G29030, OGLUM02G29040, OGLUM02G29050, OGLUM02G29060, OGLUM02G29080, OGLUM02G29090, OGLUM02G29100, OGLUM02G29240, OGLUM02G29270, OGLUM02G29320, OGLUM02G29330, OGLUM02G29340, OGLUM02G29350, OGLUM02G29370, OGLUM02G29410, OGLUM02G29420, OGLUM02G29470, OGLUM02G29480,
OGLUM02G29500, OGLUM02G29510, OGLUM02G29560, OGLUM02G29570, OGLUM02G29580, OGLUM02G29600, OGLUM02G29610, OGLUM02G29640, OGLUM02G29650, OGLUM02G29660, OGLUM02G29690, OGLUM02G29700, OGLUM02G29710, OGLUM02G29720, OGLUM02G29760, OGLUM02G29810, OGLUM02G29890, OGLUM02G29940, OGLUM02G29970, OGLUM02G30030, OGLUM02G30080, OGLUM02G30110, OGLUM02G30150, OGLUM02G30160, OGLUM02G30170,
OGLUM02G30290, OGLUM02G30310, OGLUM02G30320, OGLUM02G30340, OGLUM02G30370, OGLUM02G30380, OGLUM02G30400, OGLUM02G30410, OGLUM02G30440, OGLUM02G30470, OGLUM02G30510, OGLUM02G30530, OGLUM02G30540, OGLUM02G30550, OGLUM02G30590, OGLUM02G30600, OGLUM02G30610, OGLUM02G30630, OGLUM02G30640, OGLUM02G30650, OGLUM02G30660, OGLUM02G30710, OGLUM02G30720, OGLUM02G30730, OGLUM02G30760,
OGLUM02G30770, OGLUM02G30800, OGLUM02G30860, OGLUM02G30870, OGLUM02G30900, OGLUM02G30930, OGLUM02G30970, OGLUM02G31010, OGLUM02G31020, OGLUM02G31030, OGLUM02G31040, OGLUM02G31050, OGLUM02G31060, OGLUM02G31070, OGLUM02G31110, OGLUM02G31170, OGLUM02G31180, OGLUM02G31200, OGLUM02G31220, OGLUM02G31230, OGLUM02G31250, OGLUM02G31270, OGLUM02G31280, OGLUM02G31300, OGLUM02G31350,
OGLUM02G31410, OGLUM02G31450, OGLUM02G31470, OGLUM02G31480, OGLUM02G31530, OGLUM02G31540, OGLUM02G31570, OGLUM02G31610, OGLUM02G31640, OGLUM02G31650, OGLUM02G31680, OGLUM02G31700, OGLUM02G31710, OGLUM02G31750, OGLUM02G31800, OGLUM02G31810, OGLUM02G31820, OGLUM02G31840, OGLUM02G31920, OGLUM02G31940, OGLUM02G31950, OGLUM02G31970, OGLUM02G32010, OGLUM02G32020, OGLUM02G32030,
OGLUM02G32080, OGLUM02G32130, OGLUM02G32150, OGLUM02G32270, OGLUM02G32330, OGLUM02G32340, OGLUM02G32350, OGLUM02G32370, OGLUM02G32390, OGLUM02G32400, OGLUM02G32460, OGLUM02G32470, OGLUM02G32480, OGLUM02G32520, OGLUM02G32540, OGLUM02G32550, OGLUM02G32560, OGLUM02G32570, OGLUM02G32580, OGLUM02G32590, OGLUM02G32600, OGLUM02G32630, OGLUM02G32660, OGLUM02G32700, OGLUM02G32710
